# Streptomyces albidoflavus S20

Carbohydrate-active enzymes of this genome, by CAZy family (locus or protein name [GenBank protein]).
Taxonomy ID: 1886
Lineage: cellular organisms; Bacteria; Bacillati; Actinomycetota; Actinomycetes; Kitasatosporales; Streptomycetaceae; Streptomyces; group; Streptomyces albidoflavus
Glycoside Hydrolases (GH) in 80 proteins; GlycosylTransferases (GT) in 48 proteins; Polysaccharide Lyases (PL) in 1 proteins; Carbohydrate Esterases (CE) in 9 proteins; Auxiliary Activitys (AA) in 4 proteins; Carbohydrate-Binding Modules (CBM) in 28 proteins

GH1 (3): ACFE3N_19510 [XHI18716.1]; ACFE3N_01565 [XHI15449.1]; ACFE3N_09235 [XHI16844.1]
GH2 (1): ACFE3N_26050 [XHI19890.1]
GH3 (5): ACFE3N_21360 [XHI19043.1]; ACFE3N_29210 [XHI20461.1]; ACFE3N_07600 [XHI16552.1]; ACFE3N_08990 [XHI16799.1]; ACFE3N_27710 [XHI20198.1]
GH4 (2): ACFE3N_08045 [XHI16634.1]; ACFE3N_08705 [XHI16750.1]
GH5 (1): ACFE3N_29205 [XHI20460.1]
GH6 (2): ACFE3N_20515 [XHI18891.1]; ACFE3N_22120 [XHI19185.1]
GH6+CBM3 (1): ACFE3N_18435 [XHI18527.1]
GH10+CBM13 (1): ACFE3N_01460 [XHI15429.1]
GH13 (6): ACFE3N_25210 (TreY) [XHI19742.1]; ACFE3N_18360 [XHI18514.1]; ACFE3N_25195 (TreZ) [XHI19739.1]; ACFE3N_06940 [XHI16436.1]; ACFE3N_22240 (TreS) [XHI19208.1]; ACFE3N_22245 [XHI19209.1]
GH13+CBM20 (1): ACFE3N_06930 [XHI16434.1]
GH15 (2): ACFE3N_04925 [XHI16062.1]; ACFE3N_24350 [XHI19589.1]
GH16 (1): ACFE3N_27335 [XHI20131.1]
GH18 (2): ACFE3N_09555 [XHI16905.1]; ACFE3N_02685 [XHI15649.1]
GH19 (2): ACFE3N_24730 [XHI20708.1]; ACFE3N_28695 [XHI20367.1]
GH20 (2): ACFE3N_20105 [XHI18819.1]; ACFE3N_10240 [XHI17032.1]
GH23 (1): ACFE3N_13520 [XHI17639.1]
GH25 (3): ACFE3N_21655 [XHI19098.1]; ACFE3N_27440 [XHI20150.1]; ACFE3N_22325 [XHI19222.1]
GH31 (1): ACFE3N_02530 (fragment) [XHI15622.1]
GH32 (2): ACFE3N_25765 [XHI19838.1]; ACFE3N_25790 [XHI19843.1]
GH33 (1): ACFE3N_00940 [XHI15332.1]
GH39 (1): ACFE3N_04705 [XHI16023.1]
GH43 (1): ACFE3N_21795 [XHI19124.1]
GH46 (1): ACFE3N_05890 [XHI16239.1]
GH63 (1): ACFE3N_07870 [XHI16600.1]
GH64 (1): ACFE3N_26890 [XHI20047.1]
GH65 (1): ACFE3N_28935 [XHI20411.1]
GH65+CBM32 (1): ACFE3N_20660 [XHI18917.1]
GH77 (1): ACFE3N_08670 (MalQ) [XHI16743.1]
GH81 (1): ACFE3N_24945 [XHI19698.1]
GH84 (1): ACFE3N_18935 [XHI18614.1]
GH84+CBM32 (1): ACFE3N_08680 [XHI16745.1]
GH114 (1): ACFE3N_24735 [XHI19658.1]
GH171 (1): ACFE3N_04510 [XHI15987.1]
GH176 (1): ACFE3N_07875 [XHI16601.1]
GH178 (1): ACFE3N_07300 [XHI16497.1]
GH183 (1): ACFE3N_10225 [XHI17029.1]
GH184 (3): ACFE3N_03580 [XHI15812.1]; ACFE3N_20865 [XHI18956.1]; ACFE3N_29145 [XHI20450.1]
GHnc (8): ACFE3N_07340 [XHI20536.1]; ACFE3N_24455 [XHI19610.1]; ACFE3N_05760 [XHI16215.1]; ACFE3N_28915 [XHI20407.1]; ACFE3N_05075 [XHI16087.1]; ACFE3N_10020 [XHI16989.1]; ACFE3N_09435 [XHI16882.1]; ACFE3N_21080 [XHI18995.1]
GHnc+CBM50 (4): ACFE3N_19340 [XHI18686.1]; ACFE3N_01445 [XHI15426.1]; ACFE3N_19345 [XHI18687.1]; ACFE3N_04825 [XHI16044.1]
GT1 (3): ACFE3N_08065 [XHI16638.1]; ACFE3N_08600 [XHI16730.1]; ACFE3N_00390 [XHI15232.1]
GT2 (11): ACFE3N_10130 [XHI17010.1]; ACFE3N_10210 [XHI17026.1]; ACFE3N_22110 [XHI19183.1]; ACFE3N_16635 [XHI18193.1]; ACFE3N_13850 [XHI17702.1]; ACFE3N_17235 [XHI18304.1]; ACFE3N_20525 [XHI18893.1]; ACFE3N_02660 [XHI15644.1]; ACFE3N_19920 [XHI18783.1]; ACFE3N_04660 [XHI20503.1]; ACFE3N_19935 [XHI18786.1]
GT4 (12): ACFE3N_24190 [XHI19561.1]; ACFE3N_24195 [XHI19562.1]; ACFE3N_04820 [XHI16043.1]; ACFE3N_12920 (MshA) [XHI17527.1]; ACFE3N_15390 [XHI17979.1]; ACFE3N_03110 [XHI15729.1]; ACFE3N_06435 [XHI16338.1]; ACFE3N_19930 [XHI18785.1]; ACFE3N_04940 [XHI16064.1]; ACFE3N_26895 [XHI20048.1]; ACFE3N_21065 [XHI18992.1]; ACFE3N_07310 [XHI16499.1]
GT20 (1): ACFE3N_17475 [XHI18349.1]
GT28 (2): ACFE3N_28510 [XHI20339.1]; ACFE3N_06195 (MurG) [XHI16295.1]
GT35 (1): ACFE3N_22255 (GlgP) [XHI19211.1]
GT39 (1): ACFE3N_18920 [XHI18611.1]
GT51 (4): ACFE3N_16075 [XHI18089.1]; ACFE3N_14715 [XHI17864.1]; ACFE3N_20420 [XHI18874.1]; ACFE3N_09385 [XHI16872.1]
GT81 (1): ACFE3N_17480 [XHI18350.1]
GT87 (3): ACFE3N_08210 [XHI16665.1]; ACFE3N_17610 (fragment) [XHI20628.1]; ACFE3N_07345 [XHI20537.1]
GT119 (4): ACFE3N_08350 (RodA) [XHI16688.1]; ACFE3N_06200 (FtsW) [XHI16296.1]; ACFE3N_21725 [XHI19111.1]; ACFE3N_14430 [XHI17812.1]
GTnc (4): ACFE3N_04665 [XHI16015.1]; ACFE3N_27110 [XHI20733.1]; ACFE3N_19925 [XHI18784.1]; ACFE3N_19705 [XHI18750.1]
PL31 (1): ACFE3N_05740 [XHI16211.1]
CE1 (1): ACFE3N_08685 [XHI16746.1]
CE4 (3): ACFE3N_28495 [XHI20336.1]; ACFE3N_21650 [XHI19097.1]; ACFE3N_01365 [XHI15410.1]
CE4+GT2 (1): ACFE3N_20025 [XHI18803.1]
CE7 (1): ACFE3N_00945 [XHI15333.1]
CE9 (1): ACFE3N_17390 (NagA) [XHI18332.1]
CE14 (2): ACFE3N_20795 (MshB) [XHI18944.1]; ACFE3N_09755 (McA) [XHI16942.1]
AA10 (4): ACFE3N_28690 [XHI20366.1]; ACFE3N_20545 [XHI18896.1]; ACFE3N_24630 [XHI19645.1]; ACFE3N_04730 [XHI16028.1]
CBM2+GH18 (2): ACFE3N_21930 [XHI19149.1]; ACFE3N_21925 [XHI19148.1]
CBM5+GH19 (1): ACFE3N_28570 [XHI20348.1]
CBM6 (1): ACFE3N_26645 [XHI20000.1]
CBM12 (2): ACFE3N_09640 [XHI16921.1]; ACFE3N_09635 [XHI16920.1]
CBM13 (1): ACFE3N_09355 [XHI16866.1]
CBM13+CBM13+CBM13+GH62 (1): ACFE3N_01455 [XHI15428.1]
CBM32+GH55 (1): ACFE3N_24555 [XHI19630.1]
CBM35 (1): ACFE3N_17375 [XHI18329.1]
CBM48+GH13 (4): ACFE3N_25215 (GlgX) [XHI19743.1]; ACFE3N_22230 (GlgB) [XHI19206.1]; ACFE3N_22295 (GlgX) [XHI20681.1]; ACFE3N_06925 [XHI16433.1]
CBM50 (2): ACFE3N_25955 [XHI19873.1]; ACFE3N_26460 [XHI19965.1]
CBMnc (3): ACFE3N_08030 [XHI16631.1]; ACFE3N_26000 [XHI20726.1]; ACFE3N_15750 [XHI18038.1]